Pyridoxine 5'-phosphate biosynthesis in Anaeromyxobacter diazotrophicus

Class: Cofactor biosynthesis. Proteins placed by automatic annotation (unreviewed entries).

Sub-pathway: pyridoxine 5'-phosphate from D-erythrose 4-phosphate
Step 3 of 5: phosphoserine transaminase (EC 2.6.1.52). Genes: serC (AMYX_28630, A0A7I9VNY2)
  O-phospho-L-serine + 2-oxoglutarate = 3-phosphooxypyruvate + L-glutamate [RHEA:14329]
  4-(phosphooxy)-L-threonine + 2-oxoglutarate = (R)-3-hydroxy-2-oxo-4-phosphooxybutanoate + L-glutamate [RHEA:16573]
Step 5 of 5: pyridoxine 5'-phosphate synthase (EC 2.6.99.2). Genes: pdxJ (AMYX_19180, A0A7I9VMG0)
  3-amino-2-oxopropyl phosphate + 1-deoxy-D-xylulose 5-phosphate = pyridoxine 5'-phosphate + phosphate + 2 H2O + H(+) [RHEA:15265]
